Lipopolysaccharide biosynthesis in Balneicella halophila

Class: Bacterial outer membrane biogenesis. Proteins placed by automatic annotation (unreviewed entries).

Member: 3-deoxy-8-phosphooctulonate synthase (EC 2.5.1.55). Genes: C7377_1675 (A0A7L4UNB1)
  D-arabinose 5-phosphate + phosphoenolpyruvate + H2O = 3-deoxy-alpha-D-manno-2-octulosonate-8-phosphate + phosphate [RHEA:14053]
